D-xylose degradation in Aspergillus sclerotiicarbonarius CBS 121057

Class: Carbohydrate metabolism. Proteins placed by automatic annotation (unreviewed entries).

Member: D-xylose reductase (NADPH) (EC 1.1.1.431); D-xylose reductase [NAD(P)H] (EC 1.1.1.307); D-xylose reductase (NADH) (EC 1.1.1.430). Genes: BO78DRAFT_372006 (A0A319FEL7)
  xylitol + NADP(+) = D-xylose + NADPH + H(+) [RHEA:27445]
  xylitol + NAD(+) = D-xylose + NADH + H(+) [RHEA:27441]
